Organism: Balaenoptera acutorostrata. Proteins placed by automatic annotation (unreviewed entries).

Sub-pathway: acetoacetate from (S)-3-hydroxy-3-methylglutaryl-CoA
Step 1 of 1: hydroxymethylglutaryl-CoA lyase (EC 4.1.3.4). Genes: HMGCL (A0A383ZJ49), HMGCLL1 (A0A384AI37)
  (3S)-3-hydroxy-3-methylglutaryl-CoA = acetoacetate + acetyl-CoA [RHEA:24404]

Pathway: (S)-3-hydroxy-3-methylglutaryl-CoA degradation (metabolic intermediate metabolism) in Balaenoptera acutorostrata.
